# Vesicle trafficking > ER export trafficking > vesicle tethering

Organism: Fragaria vesca
Source: MapMan bin assignment (PLAZA 5.0)

Vesicle trafficking > ER export trafficking > vesicle tethering > TRAPP-I tethering complex (6):
FvH4_6g04260, FvH4_7g07440, FvH4_1g01170, FvH4_7g30501, FvH4_6g08030, FvH4_3g21920

Identifier: 22.1.3
Parent bin: Vesicle trafficking > ER export trafficking
Child terms with annotated genes: Vesicle trafficking > ER export trafficking > vesicle tethering > TRAPP-I tethering complex (6)
